# Protein modification > cysteine disulfide formation > apoplast

Organism: Acer truncatum
Source: MapMan bin assignment (PLAZA 5.0)

Protein modification > cysteine disulfide formation > apoplast > atypical quiescin sulfhydryl oxidase (QSOX) (1):
- Atru.chr11.362

Identifier: 18.12.4
Parent bin: Protein modification > cysteine disulfide formation
Child terms with annotated genes: Protein modification > cysteine disulfide formation > apoplast > atypical quiescin sulfhydryl oxidase (QSOX) (1)
